Pentose phosphate pathway in Thiospirochaeta perfilievii

Class: Carbohydrate degradation. Proteins placed by automatic annotation (unreviewed entries).

Sub-pathway: D-ribulose 5-phosphate from D-glucose 6-phosphate (oxidative stage)
Step 1 of 3: glucose-6-phosphate dehydrogenase (NADP(+)) (EC 1.1.1.49); glucose-6-phosphate dehydrogenase [NAD(P)(+)] (EC 1.1.1.363). Genes: zwf (EW093_01835, A0A5C1Q695)
  D-glucose 6-phosphate + NADP(+) = 6-phospho-D-glucono-1,5-lactone + NADPH + H(+) [RHEA:15841]
Step 3 of 3: phosphogluconate dehydrogenase (NADP(+)-dependent, decarboxylating) (EC 1.1.1.44). Genes: gnd (EW093_01840, A0A5C1Q9M8)
  6-phospho-D-gluconate + NADP(+) = D-ribulose 5-phosphate + CO2 + NADPH [RHEA:10116]
